Organism: Eragrostis curvula
Source: MapMan bin assignment (PLAZA 5.0)

Genes assigned to this bin (2):
- EJB05_36776
- EJB05_17008

MapMan bin: External stimuli response > temperature > heat response > cytosolic chaperone (Hsp101)
Identifier: 26.4.2.3
Parent bin: External stimuli response > temperature > heat response
